Retinol metabolism in Cyanistes caeruleus

Class: Cofactor metabolism. Proteins placed by automatic annotation (unreviewed entries).

Other members. Genes: RDH10 (A0A8C0UNP9)
